Organism: Lupinus albus
Source: MapMan bin assignment (PLAZA 5.0)

Genes assigned to this bin (5):
Lalb_Chr05g0225881, Lalb_Chr09g0323591, Lalb_Chr14g0364501, Lalb_Chr14g0364511, Lalb_Chr16g0376291

MapMan bin: Nutrient uptake > sulfur assimilation > sulfate assimilation > adenosine phosphosulfate kinase (APK)
Identifier: 25.2.1.2
Parent bin: Nutrient uptake > sulfur assimilation > sulfate assimilation
